Gut microbiome atlas model msp_1983: Aminoacyl-tRNA biosynthesis
Organism: unclassified Prevotella (metagenomic species pangenome msp_1983)
14 reactions.
The model file names no subsystems; reactions are grouped by the subsystem or pathway that their identifiers have in BiGG, VMH, KEGG or MetaCyc, so a group may be only a fragment of its pathway.

- ATP + H+ + L-Tyrosine + tRNA(Tyr) → PPi + AMP + L-Tyrosyl-tRNA(Tyr) in the cytosol. L-Tyrosine:tRNA(Tyr) ligase (AMP-forming) (EC 6.1.1.1), no gene assigned.
- ATP + L-Alanine + H+ + tRNA(Ala) → PPi + AMP + L-Alanyl-tRNA in the cytosol. L-Alanine:tRNA(Ala) ligase (AMP-forming) (EC 6.1.1.7), no gene assigned.
- ATP + L-Arginine + H+ + tRNA(Arg) → PPi + AMP + L-Arginyl-tRNA in the cytosol. L-Arginine:tRNA(Arg) ligase (AMP-forming) (EC 6.1.1.19), no gene assigned.
- ATP + H+ + L-Asparagine + tRNA(Asn) → PPi + AMP + Asn-tRNA(Asn) in the cytosol. L-Asparagine:tRNA(Asn) ligase (AMP-forming) (EC 6.1.1.22), no gene assigned.
- ATP + H+ + L-Cysteine + tRNA(Cys) → PPi + AMP + L-Cysteinyl-tRNA(Cys) in the cytosol. L-Cysteine:tRNA(Cys) ligase (AMP-forming) (EC 6.1.1.16), no gene assigned.
- ATP + L-Glutamine + H+ + tRNA(Gln) → PPi + AMP + Gln-tRNA(Gln) in the cytosol. L-Glutamine:tRNA(Gln) ligase (AMP-forming) (EC 6.1.1.18), no gene assigned.
- ATP + H+ + L-Histidine + tRNA(His) → PPi + AMP + L-Histidyl-tRNA(His) in the cytosol. L-Histidine:tRNA(His) ligase (AMP-forming) (EC 6.1.1.21), no gene assigned.
- ATP + H+ + L-Isoleucine + tRNA(Ile) → PPi + AMP + L-Isoleucyl-tRNA(Ile) in the cytosol. L-Isoleucine:tRNA(Ile) ligase (AMP-forming) (EC 6.1.1.5), no gene assigned.
- ATP + L-Phenylalanine + H+ + tRNA(Phe) → PPi + AMP + L-Phenylalanyl-tRNA(Phe) in the cytosol. L-Phenylalanine:tRNA(Ala) ligase (AMP-forming) (EC 6.1.1.20), no gene assigned.
- ATP + H+ + L-Proline + tRNA(Pro) → PPi + AMP + L-Prolyl-tRNA(Pro) in the cytosol. L-Proline:tRNA(Pro) ligase (AMP-forming) (EC 6.1.1.15), no gene assigned.
- ATP + L-Serine + tRNA(Ser) → PPi + AMP + L-Seryl-tRNA(Ser) in the cytosol. L-Serine:tRNA(Ser) ligase (AMP-forming) (EC 6.1.1.11), no gene assigned.
- ATP + L-Threonine + tRNA(Thr) → PPi + AMP + L-Threonyl-tRNA(Thr) in the cytosol. L-Threonine:tRNA(Thr) ligase (AMP-forming) (EC 6.1.1.3), no gene assigned.
- ATP + L-Tryptophan + H+ + tRNA(Trp) → PPi + AMP + L-Tryptophanyl-tRNA(Trp) in the cytosol. L-Tryptophan -tRNA(Trp) ligase (AMP-forming) (EC 6.1.1.2), no gene assigned.
- ATP + L-Aspartate + H+ + tRNA(Asp) → PPi + AMP + L-Aspartyl-tRNA(Asp) in the cytosol. L-Aspartate:tRNA(Asp) ligase (AMP-forming) (EC 6.1.1.12, 6.1.1.23), no gene assigned.